Proline biosynthesis I

Organism: Oryza glaberrima
Source: Plant Reactome R-OGL-1119631; GO: L-proline biosynthetic process (GO:0055129)

Inferred computationally, by protein orthology, from the curated rice pathway; names of forms and residue numbers follow that pathway's proteins.

Part of: Amino acid biosynthesis

Steps, following the curated links (steps without a link are placed after those that make their inputs):

1. glutamate 5-kinase
L-Glu + ATP => L-glutamate-5-phosphate + ADP
Compartment: cytosol
Catalysed by: LOC127772899, glutamate 5-kinase activity (EC 2.7.2.11)
Where:
  L-Glu = L-glutamate(1-)
  L-glutamate-5-phosphate = L-gamma-glutamyl phosphate
Follows, from another pathway: Glutaminase (in Citrulline biosynthesis)
Next: step 2

2. glutamate-5-semialdehyde dehydrogenase
L-glutamate-5-phosphate + NADPH + H+ => L-Glu5S + Pi + NADP+
Compartment: cytosol
Catalysed by: LOC127772899, glutamate-5-semialdehyde dehydrogenase (NADP+) activity (EC 1.2.1.41)
Where:
  L-Glu5S = L-glutamic 5-semialdehyde zwitterion
Leads on, in another pathway, to: ornithine aminotransferase (in Proline biosynthesis V (from arginine)); ornithine aminotransferase (L-glutamate-5-semialdehyde to L-ornithine) (in Citrulline biosynthesis)

3. pyrroline-5-carboxylate reductase
1PYR-5COOH + NAD(P)H + H+ => L-Pro + NAD(P)+
Compartment: cytosol
Catalysed by: LOC127774156, pyrroline-5-carboxylate reductase activity (EC 1.5.1.2)
Where:
  1PYR-5COOH = (S)-1-pyrroline-5-carboxylate
  NAD(P)H = any of NADH, NADPH
  L-Pro = L-proline zwitterion
  NAD(P)+ = any of NAD+, NADP+

Participating genes (2): LOC127772899, LOC127774156